Serine biosynthesis in Thermodesulfatator indicus DSM 15286

Genome GCF_000217795.1 (Thermodesulfobacteriota); 2 of 4 orthologous groups present.

- SerA, Phosphoglycerate dehydrogenase (COG0111; EC 1.1.1.95): THEIN_RS04330 (WP_013907476.1, 528 aa)
  (2R)-3-phosphoglycerate + NAD(+) = 3-phosphooxypyruvate + NADH + H(+)
- GlyA, Glycine/serine hydroxymethyltransferase (COG0112; EC 2.1.2.1): THEIN_RS01925 (WP_013907009.1, 419 aa)
  (6R)-5,10-methylene-5,6,7,8-tetrahydrofolate + glycine + H2O = (6S)-5,6,7,8-tetrahydrofolate + L-serine
Not found in this genome: SerC (COG1932), SerB (COG0560)
